Peptidoglycan biosynthesis in Brachyspira pilosicoli P43/6/78

Class: Cell wall biogenesis. Proteins placed by automatic annotation (unreviewed entries).

Member: D-alanine--D-alanine ligase (EC 6.3.2.4). Genes: ddl (BPP43_08920, A0A3B6VM20)
  2 D-alanine + ATP = D-alanyl-D-alanine + ADP + phosphate + H(+) [RHEA:11224]
Member: UDP-N-acetylmuramate dehydrogenase (EC 1.3.1.98). Genes: murB (BPP43_04380, A0A3B6VLY5), murB (BPP43_11405, A0A3B6VNM0)
  UDP-N-acetyl-alpha-D-muramate + NADP(+) = UDP-N-acetyl-3-O-(1-carboxyvinyl)-alpha-D-glucosamine + NADPH + H(+) [RHEA:12248]
Member: glutamate racemase (EC 5.1.1.3). Genes: murI (BPP43_02855, A0A3B6VQC1)
  L-glutamate = D-glutamate [RHEA:12813]
Member: UDP-N-acetylmuramoyl-L-alanine--D-glutamate ligase (EC 6.3.2.9). Genes: murD (BPP43_03085, A0A3B6VJ07)
  UDP-N-acetyl-alpha-D-muramoyl-L-alanine + D-glutamate + ATP = UDP-N-acetyl-alpha-D-muramoyl-L-alanyl-D-glutamate + ADP + phosphate + H(+) [RHEA:16429]
Member: UDP-N-acetylglucosamine 1-carboxyvinyltransferase (EC 2.5.1.7). Genes: murA (BPP43_08725, A0A3B6VPJ8)
  phosphoenolpyruvate + UDP-N-acetyl-alpha-D-glucosamine = UDP-N-acetyl-3-O-(1-carboxyvinyl)-alpha-D-glucosamine + phosphate [RHEA:18681]
Member: UDP-N-acetylmuramate--L-alanine ligase (EC 6.3.2.8). Genes: murC (BPP43_04385, A0A3B6VRG0)
  UDP-N-acetyl-alpha-D-muramate + L-alanine + ATP = UDP-N-acetyl-alpha-D-muramoyl-L-alanine + ADP + phosphate + H(+) [RHEA:23372]
Member: UDP-N-acetylmuramoyl-tripeptide--D-alanyl-D-alanine ligase (EC 6.3.2.10). Genes: BPP43_03460 (A0A3B6VJM1)
  D-alanyl-D-alanine + UDP-N-acetyl-alpha-D-muramoyl-L-alanyl-gamma-D-glutamyl-meso-2,6-diaminopimelate + ATP = UDP-N-acetyl-alpha-D-muramoyl-L-alanyl-gamma-D-glutamyl-meso-2,6-diaminopimeloyl-D-alanyl-D-alanine + ADP + phosphate + H(+) [RHEA:28374]
Member: phospho-N-acetylmuramoyl-pentapeptide-transferase (EC 2.7.8.13). Genes: mraY (BPP43_05395, A0A3B6VK79)
  UDP-N-acetyl-alpha-D-muramoyl-L-alanyl-gamma-D-glutamyl-meso-2,6-diaminopimeloyl-D-alanyl-D-alanine + di-trans,octa-cis-undecaprenyl phosphate = di-trans,octa-cis-undecaprenyl diphospho-N-acetyl-alpha-D-muramoyl-L-alanyl-D-glutamyl-meso-2,6-diaminopimeloyl-D-alanyl-D-alanine + UMP [RHEA:28386]
Member: undecaprenyldiphospho-muramoylpentapeptide beta-N-acetylglucosaminyltransferase (EC 2.4.1.227). Genes: murG (BPP43_03295, A0A3B6VTT9)
  di-trans,octa-cis-undecaprenyl diphospho-N-acetyl-alpha-D-muramoyl-L-alanyl-D-glutamyl-meso-2,6-diaminopimeloyl-D-alanyl-D-alanine + UDP-N-acetyl-alpha-D-glucosamine = di-trans,octa-cis-undecaprenyl diphospho-[N-acetyl-alpha-D-glucosaminyl-(1->4)]-N-acetyl-alpha-D-muramoyl-L-alanyl-D-glutamyl-meso-2,6-diaminopimeloyl-D-alanyl-D-alanine + UDP + H(+) [RHEA:31227]
Other members. Genes: BPP43_00680 (A0A3B6VHU1)
